Organism: Nitrosomonas cryotolerans ATCC 49181. Proteins placed by automatic annotation (unreviewed entries).

Sub-pathway: glycine from L-serine
Step 1 of 1: glycine hydroxymethyltransferase (EC 2.1.2.1). Genes: glyA (SAMN02743940_0263, A0A1N6FIA7)
  (6R)-5,10-methylene-5,6,7,8-tetrahydrofolate + glycine + H2O = (6S)-5,6,7,8-tetrahydrofolate + L-serine [RHEA:15481]

Pathway: glycine biosynthesis (amino-acid biosynthesis) in Nitrosomonas cryotolerans ATCC 49181.
